MapMan bin: RNA processing > pre-mRNA splicing > U2-type-intron-specific major spliceosome > U2 small nuclear ribonucleoprotein particle (snRNP) > U2AF pre-RNA splicing auxiliary factor heterodimer
Species: Lupinus albus
Database: MapMan bin assignment (PLAZA 5.0)
Identifier: 16.2.1.2.11
Parent bin: RNA processing > pre-mRNA splicing > U2-type-intron-specific major spliceosome > U2 small nuclear ribonucleoprotein particle (snRNP)
Child terms with annotated genes: RNA processing > pre-mRNA splicing > U2-type-intron-specific major spliceosome > U2 small nuclear ribonucleoprotein particle (snRNP) > U2AF pre-RNA splicing auxiliary factor heterodimer > small subunit U2AF1/U2AF35 (6); RNA processing > pre-mRNA splicing > U2-type-intron-specific major spliceosome > U2 small nuclear ribonucleoprotein particle (snRNP) > U2AF pre-RNA splicing auxiliary factor heterodimer > large subunit U2AF2/U2AF65 (3)

RNA processing > pre-mRNA splicing > U2-type-intron-specific major spliceosome > U2 small nuclear ribonucleoprotein particle (snRNP) > U2AF pre-RNA splicing auxiliary factor heterodimer > small subunit U2AF1/U2AF35 (6):
- Lalb_Chr02g0155111
- Lalb_Chr01g0004731
- Lalb_Chr22g0350601
- Lalb_Chr20g0112211
- Lalb_Chr21g0315711
- Lalb_Chr06g0173391

RNA processing > pre-mRNA splicing > U2-type-intron-specific major spliceosome > U2 small nuclear ribonucleoprotein particle (snRNP) > U2AF pre-RNA splicing auxiliary factor heterodimer > large subunit U2AF2/U2AF65 (3):
- Lalb_Chr01g0000001
- Lalb_Chr15g0080491
- Lalb_Chr20g0121971
